One subsystem of AGORA2 Actinomyces viscosus C505, a genome-scale metabolic model of Actinomyces viscosus C505, version 2.01: 8 reactions and 8 genes.

1. N-acetylglutamate synthase, EC 2.3.1.1
   Acetyl-CoA + L-glutamate => N-acetyl-L-glutamate(2-) + CoA + H+  (cytosol)
   Genes: 562973.4.12_19.peg
   MetaNetX MNXR30582

2. Acetylornithine deacetylase, reversible, EC 3.5.1.14, 3.5.1.16
   N(2)-acetyl-L-ornithine + H2O <=> Acetate + Ornithine  (cytosol)
   Genes: 562973.4.10_8.peg
   MetaNetX MNXR30607

3. ornithine carbamoyltransferase, EC 2.1.3.3
   Carbamoyl phosphate + Ornithine <=> L-citrulline + H+ + phosphate  (cytosol)
   Genes: 562973.4.1693_21.peg
   MetaNetX MNXR51003

4. Ornithine Decarboxylase, EC 4.1.1.17
   H+ + Ornithine => CO2 + Putrescine  (cytosol)
   Genes: g.2332.peg.1188
   Rhea 22967; KEGG R00670; MetaNetX MNXR102209

5. Spermidine Synthase, EC 2.5.1.16
   S-Adenosylmethioninamine + Putrescine => 5-Methylthioadenosine + H+ + Spermidine  (cytosol)
   Genes: g.2332.peg.2316 or g.2332.peg.210
   KEGG R01920; MetaNetX MNXR95860

6. N-acetyl-g-glutamyl-phosphate reductase, EC 1.2.1.38
   2-acetamido-5-oxopentanoate + NADP+ + phosphate <=> N-acetyl-L-gamma-glutamyl phosphate(3-) + H+ + NADPH  (cytosol)
   Genes: 562973.4.11_5.peg
   MetaNetX MNXR571

7. Arginase, EC 3.5.3.1
   L-arginine + H2O => Ornithine + Urea  (cytosol)
   Genes: g.2332.peg.996
   Rhea 20572; KEGG R00551; MetaNetX MNXR95945

8. L-Glutamate 5-Semialdehyde Dehydratase (Spontaneous)
   L-Glutamate 5-semialdehyde => 1-Pyrroline-5-carboxylate + H2O + H+  (cytosol)
   Rhea 28237; KEGG R03314; MetaNetX MNXR99897

Genes: 562973.4.12_19.peg, 562973.4.10_8.peg, 562973.4.11_5.peg, g.2332.peg.996, 562973.4.1693_21.peg, g.2332.peg.1188, g.2332.peg.2316, g.2332.peg.210

Subsystem: Urea cycle